XMP biosynthesis via salvage pathway in Absicoccus porci

Class: Purine metabolism. Proteins placed by automatic annotation (unreviewed entries).

Sub-pathway: XMP from xanthine
Step 1 of 1: xanthine phosphoribosyltransferase (EC 2.4.2.22). Genes: xpt (EDX97_08365, A0A3N0HZY3)
  XMP + diphosphate = xanthine + 5-phospho-alpha-D-ribose 1-diphosphate [RHEA:10800]
